Organism: Scopus umbretta. Proteins placed by automatic annotation (unreviewed entries).

Sub-pathway: N-formimidoyl-L-glutamate from L-histidine
Step 3 of 3: imidazolonepropionase (EC 3.5.2.7). Genes: Amdhd1 (SCOUMB_R07100, A0A7L4I2T0)
  4-imidazolone-5-propanoate + H2O = N-formimidoyl-L-glutamate [RHEA:23660]

Not placed at a step:
Other members. Genes: Ftcd (SCOUMB_R08491, A0A7L4IBH5)

Pathway: L-histidine degradation into L-glutamate (amino-acid degradation) in Scopus umbretta.
